A KEGG organism pathway
Organism: Sphingobium yanoikuyae (Prokaryotes > Bacteria > Alphaproteobacteria > Sphingobium)
Projected from a reference pathway through KEGG orthologs, so not all of it need apply to this organism.

Reactions
- di-trans,poly-cis-Undecaprenyl diphosphate => di-trans,poly-cis-Undecaprenyl phosphate. di-trans,poly-cis-Undecaprenyl diphosphate + H2O <=> di-trans,poly-cis-Undecaprenyl phosphate + Orthophosphate (R05627, EC 3.6.1.27). Catalysed by undecaprenyl-diphosphatase: A6768_23785, uppP (A6768_25035).
- N-Acetyl-alpha-D-glucosaminyl-diphospho-ditrans,octacis-undecaprenol + UDP-N-acetyl-D-mannosamine => N-Acetyl-beta-D-mannosaminyl-(1->4)-N-acetyl-alpha-D-glucosaminyl-diphospho-ditrans,octacis-undecaprenol. UDP-N-acetyl-D-mannosamine + N-Acetyl-alpha-D-glucosaminyl-diphospho-ditrans,octacis-undecaprenol <=> N-Acetyl-beta-D-mannosaminyl-(1->4)-N-acetyl-alpha-D-glucosaminyl-diphospho-ditrans,octacis-undecaprenol + UDP (R06129, EC 2.4.1.187). Catalysed by N-acetylglucosaminyldiphosphoundecaprenol N-acetyl-beta-D-mannosaminyltransferase: A6768_06230.

Name of this pathway: Teichoic acid biosynthesis - Sphingobium yanoikuyae
KEGG pathway sya00552
Class: Metabolism > Glycan biosynthesis and metabolism

Teichoic acids (TAs) are a class of cell surface glycopolymers found in the cell wall of Gram-positive bacteria. They are anionic polymers consisting of glycerol phosphate (GroP) or ribitol phosphate (RboP) repeat units linked by phosphodiester bonds. There are two types of teichoic acids: wall teichoic acid (WTA), which is attached to peptidoglycan by a disaccharide linkage unit, and lipoteichoic acid (LTA), which is attached to the plasma membrane by the Glc-DAG anchor. The repat units of both WTA and LTA may further be modified by glycosyl residues and/or D-alanine esters, generating structural variations.
